Clusters of the STRING functional association network
Organism: Pristionchus pacificus
Each line gives the genes, then the name.

WBGene00202780, WBGene00273307, WBGene00273714, WBGene00274703, WBGene00274172, WBGene00274999, WBGene00277704, WBGene00277856, WBGene00282231, WBGene00280394, WBGene00281551, WBGene00282768, WBGene00283773, WBGene00091132, WBGene00091284, WBGene00091326, WBGene00091656, WBGene00091908, WBGene00092481, WBGene00094279, WBGene00099259, WBGene00100684, WBGene00100973, WBGene00101157, WBGene00101260, WBGene00103688, WBGene00104090, WBGene00104201, WBGene00106892, WBGene00107295, WBGene00107563, WBGene00107831, WBGene00107985, WBGene00108651, WBGene00109030, WBGene00109418, WBGene00112403, WBGene00114515, WBGene00114930, WBGene00116936 -> Mixed, incl. Actin filament organization, and Formin Homology 2 Domain
WBGene00273307, WBGene00273714, WBGene00277704, WBGene00277856, WBGene00282231, WBGene00280394, WBGene00281551, WBGene00282768, WBGene00091132, WBGene00091284, WBGene00091326, WBGene00091656, WBGene00092481, WBGene00094279, WBGene00100684, WBGene00101157, WBGene00104090, WBGene00104201, WBGene00106892, WBGene00107563, WBGene00107831, WBGene00107985, WBGene00108651, WBGene00109030, WBGene00112403, WBGene00114515, WBGene00114930, WBGene00116936 -> Mixed, incl. Formin Homology 2 Domain, and Profilin
WBGene00273307, WBGene00277856, WBGene00280394, WBGene00281551, WBGene00091132, WBGene00091284, WBGene00091326, WBGene00092481, WBGene00100684, WBGene00101157, WBGene00104090, WBGene00104201, WBGene00106892, WBGene00107563, WBGene00107831, WBGene00107985, WBGene00108651, WBGene00109030, WBGene00112403, WBGene00114515, WBGene00114930, WBGene00116936 -> Mixed, incl. Formin Homology 2 Domain, and Actomyosin contractile ring assembly
WBGene00280394, WBGene00091132, WBGene00092481, WBGene00100684, WBGene00104201, WBGene00106892, WBGene00107563, WBGene00107831, WBGene00107985, WBGene00108651, WBGene00112403, WBGene00114515, WBGene00114930, WBGene00116936 -> Mixed, incl. Formin Homology 2 Domain, and Actomyosin contractile ring assembly
WBGene00091132, WBGene00092481, WBGene00100684, WBGene00104201, WBGene00107563, WBGene00107985, WBGene00112403 -> Mixed, incl. Actomyosin contractile ring assembly, and Regulation of endocytic recycling
WBGene00280394, WBGene00106892, WBGene00107831, WBGene00114515, WBGene00114930 -> Formin Homology 2 Domain, and Actin
WBGene00202780, WBGene00274703, WBGene00274172, WBGene00274999, WBGene00283773, WBGene00091908, WBGene00099259, WBGene00100973, WBGene00101260, WBGene00103688, WBGene00107295, WBGene00109418 -> Mixed, incl. Arp2/3 protein complex, and NOSTRIN mediated eNOS trafficking
WBGene00091908, WBGene00099259, WBGene00100973, WBGene00101260, WBGene00103688 -> Arp2/3 protein complex
WBGene00203963, WBGene00273298, WBGene00278163, WBGene00280474, WBGene00280701, WBGene00284697, WBGene00091750, WBGene00092650, WBGene00093663, WBGene00106477, WBGene00117179, WBGene00117399 -> Mixed, incl. Actin filament depolymerization, and Actin filament network formation
WBGene00273298, WBGene00278163, WBGene00280474, WBGene00280701, WBGene00284697, WBGene00091750, WBGene00092650 -> Mixed, incl. Actin filament depolymerization, and Serine/threonine phosphatases, family 2C, catalytic domain
WBGene00202779, WBGene00206230, WBGene00203761, WBGene00205642, WBGene00272392, WBGene00272388, WBGene00276993, WBGene00277274, WBGene00277410, WBGene00277836, WBGene00281232, WBGene00282927, WBGene00089579, WBGene00089664, WBGene00092885, WBGene00094599, WBGene00094650, WBGene00094740, WBGene00095229, WBGene00095254, WBGene00096377, WBGene00097760, WBGene00098673, WBGene00099181, WBGene00099182, WBGene00099262, WBGene00100668, WBGene00100884, WBGene00101087, WBGene00101247, WBGene00101513, WBGene00101946, WBGene00104906, WBGene00105403, WBGene00105754, WBGene00106423, WBGene00107969, WBGene00108516, WBGene00108883, WBGene00109023, WBGene00109242, WBGene00109850, WBGene00113105, WBGene00113128, WBGene00113196, WBGene00113697, WBGene00113724, WBGene00113939, WBGene00114410, WBGene00115132, WBGene00115215, WBGene00116910, WBGene00117763, WBGene00117765, WBGene00118520 -> Mixed, incl. Myosin complex, and Striated muscle thin filament
WBGene00202779, WBGene00206230, WBGene00203761, WBGene00205642, WBGene00272392, WBGene00272388, WBGene00277274, WBGene00277836, WBGene00281232, WBGene00282927, WBGene00089579, WBGene00089664, WBGene00092885, WBGene00094599, WBGene00094650, WBGene00095229, WBGene00095254, WBGene00096377, WBGene00098673, WBGene00099181, WBGene00099182, WBGene00100668, WBGene00100884, WBGene00101247, WBGene00101946, WBGene00104906, WBGene00105403, WBGene00105754, WBGene00106423, WBGene00108516, WBGene00108883, WBGene00109023, WBGene00109242, WBGene00109850, WBGene00113105, WBGene00113128, WBGene00113196, WBGene00113697, WBGene00113939, WBGene00114410, WBGene00115132, WBGene00115215, WBGene00116910, WBGene00117763, WBGene00117765, WBGene00118520 -> Myosin complex, and Striated muscle thin filament
WBGene00202779, WBGene00206230, WBGene00272392, WBGene00272388, WBGene00277274, WBGene00277836, WBGene00281232, WBGene00092885, WBGene00094599, WBGene00094650, WBGene00095229, WBGene00095254, WBGene00098673, WBGene00099181, WBGene00099182, WBGene00100668, WBGene00100884, WBGene00101247, WBGene00101946, WBGene00104906, WBGene00105403, WBGene00105754, WBGene00106423, WBGene00108516, WBGene00108883, WBGene00109023, WBGene00109242, WBGene00113105, WBGene00113128, WBGene00113196, WBGene00113697, WBGene00113939, WBGene00114410, WBGene00115215, WBGene00116910, WBGene00117763, WBGene00117765, WBGene00118520 -> Muscle contraction, and Myosin II complex
WBGene00202779, WBGene00272392, WBGene00272388, WBGene00277836, WBGene00092885, WBGene00094599, WBGene00094650, WBGene00095254, WBGene00098673, WBGene00099181, WBGene00099182, WBGene00100668, WBGene00100884, WBGene00101247, WBGene00101946, WBGene00104906, WBGene00105403, WBGene00105754, WBGene00106423, WBGene00108516, WBGene00108883, WBGene00109023, WBGene00109242, WBGene00113105, WBGene00113128, WBGene00113196, WBGene00113697, WBGene00113939, WBGene00114410, WBGene00116910, WBGene00117763, WBGene00117765, WBGene00118520 -> Myosin II complex, and Troponin complex
WBGene00272392, WBGene00272388, WBGene00277836, WBGene00092885, WBGene00094650, WBGene00095254, WBGene00098673, WBGene00099181, WBGene00099182, WBGene00100668, WBGene00100884, WBGene00101247, WBGene00101946, WBGene00104906, WBGene00105403, WBGene00105754, WBGene00106423, WBGene00108516, WBGene00109023, WBGene00109242, WBGene00113196, WBGene00113697, WBGene00113939, WBGene00114410, WBGene00116910, WBGene00117763, WBGene00117765, WBGene00118520 -> Myosin II complex, and Troponin complex
WBGene00272392, WBGene00272388, WBGene00094650, WBGene00098673, WBGene00099181, WBGene00099182, WBGene00100668, WBGene00101946, WBGene00104906, WBGene00105403, WBGene00109023, WBGene00109242, WBGene00113196, WBGene00113939, WBGene00117763 -> Troponin complex, and Skeletal myofibril assembly
WBGene00272392, WBGene00094650, WBGene00098673, WBGene00104906, WBGene00113196, WBGene00113939, WBGene00117763 -> Mixed, incl. Myosin tail, and Myosin heavy chain binding
WBGene00095254, WBGene00105754, WBGene00106423, WBGene00108516, WBGene00114410 -> Regulation of embryonic cell shape, and Myosin heavy chain binding
WBGene00205642, WBGene00282927, WBGene00089579, WBGene00096377, WBGene00115132 -> Mixed, incl. Domain in Myosin and Kinesin Tails, and Unconventional myosin tail, actin- and lipid-binding
WBGene00276993, WBGene00277410, WBGene00094740, WBGene00101087, WBGene00101513, WBGene00113724 -> Pointed-end actin filament capping, and Dense body
WBGene00093061, WBGene00203754, WBGene00272778, WBGene00274016, WBGene00275105, WBGene00275107, WBGene00276064, WBGene00276041, WBGene00275845, WBGene00276075, WBGene00277637, WBGene00276305, WBGene00276984, WBGene00277888, WBGene00281331, WBGene00092182, WBGene00092792, WBGene00092990, WBGene00098873, WBGene00099151, WBGene00099836, WBGene00102397, WBGene00106676, WBGene00107993, WBGene00108236, WBGene00108244, WBGene00108268, WBGene00108318, WBGene00110115, WBGene00111414, WBGene00111670, WBGene00111868, WBGene00113704, WBGene00114827, WBGene00115661, WBGene00116530, WBGene00116759, WBGene00118746, WBGene00118747 -> Mixed, incl. EF-hand, calcium binding motif, and Calmodulin-dependent protein kinase activity
WBGene00093061, WBGene00272778, WBGene00274016, WBGene00275105, WBGene00276064, WBGene00276041, WBGene00275845, WBGene00276075, WBGene00276305, WBGene00276984, WBGene00277888, WBGene00281331, WBGene00092182, WBGene00092792, WBGene00092990, WBGene00098873, WBGene00099151, WBGene00099836, WBGene00102397, WBGene00106676, WBGene00107993, WBGene00108236, WBGene00108268, WBGene00108318, WBGene00110115, WBGene00111414, WBGene00111670, WBGene00113704, WBGene00114827, WBGene00115661, WBGene00116530, WBGene00116759, WBGene00118746, WBGene00118747 -> Mixed, incl. EF-hand, calcium binding motif, and Calmodulin-dependent protein kinase activity
WBGene00093061, WBGene00272778, WBGene00274016, WBGene00275105, WBGene00276064, WBGene00276305, WBGene00277888, WBGene00281331, WBGene00092182, WBGene00092990, WBGene00098873, WBGene00099836, WBGene00102397, WBGene00108268, WBGene00108318, WBGene00110115, WBGene00111414, WBGene00111670, WBGene00113704, WBGene00114827, WBGene00115661, WBGene00116530, WBGene00116759, WBGene00118746 -> Mixed, incl. EF-hand, calcium binding motif, and Calmodulin-dependent protein kinase activity
WBGene00093061, WBGene00272778, WBGene00275105, WBGene00276064, WBGene00277888, WBGene00281331, WBGene00092182, WBGene00092990, WBGene00098873, WBGene00102397, WBGene00108268, WBGene00110115, WBGene00113704, WBGene00114827, WBGene00115661, WBGene00116530, WBGene00116759, WBGene00118746 -> Mixed, incl. Calmodulin-dependent protein kinase activity, and EF-hand, calcium binding motif
WBGene00093061, WBGene00272778, WBGene00275105, WBGene00277888, WBGene00281331, WBGene00098873, WBGene00110115, WBGene00113704, WBGene00115661, WBGene00116759, WBGene00118746 -> Mostly uncharacterized, incl. Calmodulin-dependent protein phosphatase activity, and Caspase activation via extrinsic apoptotic signalling pathway
WBGene00093061, WBGene00275105, WBGene00281331, WBGene00098873, WBGene00110115, WBGene00118746 -> Mixed, incl. Calmodulin-dependent protein phosphatase activity, and FKBP-type peptidyl-prolyl cis-trans isomerase
WBGene00276041, WBGene00275845, WBGene00276075, WBGene00092792, WBGene00099151, WBGene00118747 -> Mixed, incl. EF hand, and Rad4 beta-hairpin domain 3
WBGene00090286, WBGene00092531, WBGene00100652, WBGene00107112, WBGene00111609, WBGene00118543 -> Mixed, incl. Immunoglobulin I-set domain, and SERine  Proteinase INhibitors
WBGene00203510, WBGene00274409, WBGene00276291, WBGene00276847, WBGene00279260, WBGene00281469, WBGene00281677, WBGene00284803, WBGene00089635, WBGene00089756, WBGene00092067, WBGene00092111, WBGene00093717, WBGene00095259, WBGene00097044, WBGene00099947, WBGene00103589, WBGene00106314, WBGene00106844, WBGene00107058, WBGene00108492, WBGene00110173, WBGene00111212, WBGene00111334, WBGene00113513, WBGene00114548, WBGene00116813, WBGene00117190, WBGene00117364, WBGene00117898 -> Mixed, incl. Domain present in PSD-95, Dlg, and ZO-1/2., and TRP channels
WBGene00274409, WBGene00276291, WBGene00276847, WBGene00279260, WBGene00281469, WBGene00281677, WBGene00284803, WBGene00089635, WBGene00089756, WBGene00092111, WBGene00093717, WBGene00095259, WBGene00097044, WBGene00099947, WBGene00106844, WBGene00108492, WBGene00110173, WBGene00111212, WBGene00111334, WBGene00113513, WBGene00116813, WBGene00117190, WBGene00117898 -> Domain present in PSD-95, Dlg, and ZO-1/2., and Protein kinase C activity
WBGene00274409, WBGene00281677, WBGene00284803, WBGene00089635, WBGene00089756, WBGene00092111, WBGene00093717, WBGene00095259, WBGene00097044, WBGene00099947, WBGene00106844, WBGene00108492, WBGene00110173, WBGene00113513, WBGene00116813, WBGene00117190, WBGene00117898 -> Mixed, incl. Apical junction complex, and Protein kinase C activity
WBGene00281677, WBGene00284803, WBGene00089635, WBGene00089756, WBGene00093717, WBGene00095259, WBGene00097044, WBGene00108492, WBGene00116813, WBGene00117898 -> Mixed, incl. Apical junction complex, and Myosin II binding
WBGene00281677, WBGene00095259, WBGene00097044, WBGene00108492, WBGene00117898 -> Bicellular tight junction, and Myosin II binding
WBGene00274409, WBGene00092111, WBGene00099947, WBGene00106844, WBGene00110173, WBGene00113513 -> Mixed, incl. Negative regulation of phosphatidylinositol 3-kinase signaling, and Bicellular tight junction assembly
WBGene00203510, WBGene00092067, WBGene00106314, WBGene00107058, WBGene00114548 -> Sensory perception of sound, and Phosphotyrosine-binding domain
WBGene00203648, WBGene00206040, WBGene00204621, WBGene00273669, WBGene00272968, WBGene00273955, WBGene00275448, WBGene00275162, WBGene00275631, WBGene00278502, WBGene00277395, WBGene00278464, WBGene00278341, WBGene00278260, WBGene00283028, WBGene00282847, WBGene00089943, WBGene00090249, WBGene00090330, WBGene00092837, WBGene00093404, WBGene00093680, WBGene00093750, WBGene00093809, WBGene00096821, WBGene00096903, WBGene00097371, WBGene00098612, WBGene00099227, WBGene00099275, WBGene00099302, WBGene00100780, WBGene00101557, WBGene00104428, WBGene00104734, WBGene00104801, WBGene00105016, WBGene00106562, WBGene00107225, WBGene00107411, WBGene00107742, WBGene00108005, WBGene00109106, WBGene00110942, WBGene00111345, WBGene00111571, WBGene00111802, WBGene00113022, WBGene00113286, WBGene00116315, WBGene00117511 -> Transmembrane receptor protein serine/threonine kinase signaling pathway, and Domain Homologous to E6-AP Carboxyl Terminus with
WBGene00203648, WBGene00206040, WBGene00204621, WBGene00273669, WBGene00272968, WBGene00273955, WBGene00275162, WBGene00277395, WBGene00278464, WBGene00278341, WBGene00278260, WBGene00283028, WBGene00282847, WBGene00089943, WBGene00090249, WBGene00090330, WBGene00092837, WBGene00093404, WBGene00093680, WBGene00093750, WBGene00093809, WBGene00096821, WBGene00096903, WBGene00099227, WBGene00099275, WBGene00099302, WBGene00100780, WBGene00104428, WBGene00104734, WBGene00104801, WBGene00105016, WBGene00106562, WBGene00107225, WBGene00107411, WBGene00107742, WBGene00109106, WBGene00110942, WBGene00111571, WBGene00111802, WBGene00113022, WBGene00113286, WBGene00116315, WBGene00117511 -> Transmembrane receptor protein serine/threonine kinase signaling pathway, and Domain Homologous to E6-AP Carboxyl Terminus with
WBGene00203648, WBGene00206040, WBGene00273669, WBGene00272968, WBGene00273955, WBGene00275162, WBGene00278341, WBGene00278260, WBGene00283028, WBGene00282847, WBGene00089943, WBGene00090249, WBGene00090330, WBGene00092837, WBGene00093680, WBGene00093809, WBGene00096821, WBGene00099227, WBGene00099275, WBGene00100780, WBGene00104428, WBGene00104734, WBGene00104801, WBGene00105016, WBGene00106562, WBGene00107411, WBGene00110942, WBGene00111571, WBGene00111802, WBGene00113286, WBGene00116315 -> Transmembrane receptor protein serine/threonine kinase signaling pathway, and Domain Homologous to E6-AP Carboxyl Terminus with
WBGene00203648, WBGene00206040, WBGene00273669, WBGene00273955, WBGene00278341, WBGene00278260, WBGene00283028, WBGene00090330, WBGene00092837, WBGene00093680, WBGene00096821, WBGene00099227, WBGene00099275, WBGene00104428, WBGene00104734, WBGene00104801, WBGene00105016, WBGene00106562, WBGene00107411, WBGene00110942, WBGene00111571, WBGene00111802, WBGene00113286, WBGene00116315 -> Response to BMP, and Downregulation of SMAD2/3:SMAD4 transcriptional activity
WBGene00203648, WBGene00273669, WBGene00278341, WBGene00278260, WBGene00283028, WBGene00090330, WBGene00092837, WBGene00096821, WBGene00099227, WBGene00104428, WBGene00104801, WBGene00105016, WBGene00106562, WBGene00107411, WBGene00110942, WBGene00111802, WBGene00116315 -> Response to BMP, and Downregulation of SMAD2/3:SMAD4 transcriptional activity
